L-methionine biosynthesis via de novo pathway in Natrinema versiforme JCM 10478

Class: Amino-acid biosynthesis. Proteins placed by automatic annotation (unreviewed entries).

Sub-pathway: L-homoserine from L-aspartate
Step 1 of 3: aspartate kinase (EC 2.7.2.4). Genes: C489_14720 (L9XUX6)
  L-aspartate + ATP = 4-phospho-L-aspartate + ADP [RHEA:23776]

Sub-pathway: O-acetyl-L-homoserine from L-homoserine
Step 1 of 1: homoserine O-acetyltransferase (EC 2.3.1.31). Genes: metXA (C489_14255, L9XV75)
  L-homoserine + acetyl-CoA = O-acetyl-L-homoserine + CoA [RHEA:13701]

Not placed at a step:
Other members. Genes: metE (C489_12307, L9XZB8), C489_08375 (L9Y1W3)
